# Salmonella enterica subsp. enterica serovar Thompson str. ATCC 8391

Carbohydrate-active enzymes of this genome, by CAZy family (locus or protein name [GenBank protein]).
Taxonomy ID: 935705
Lineage: cellular organisms; Bacteria; Pseudomonadati; Pseudomonadota; Gammaproteobacteria; Enterobacterales; Enterobacteriaceae; Salmonella; Salmonella enterica; Salmonella enterica subsp. enterica; Salmonella enterica subsp. enterica serovar Thompson
Glycoside Hydrolases (GH) in 47 proteins; GlycosylTransferases (GT) in 41 proteins; Carbohydrate Esterases (CE) in 3 proteins; Carbohydrate-Binding Modules (CBM) in 12 proteins

GH1
  SEETH391_00340 [AKG79887.1]
  SEETH391_03970 [AKG80571.1]
GH3
  SEETH391_07825 [AKG81296.1]
  SEETH391_12730 [AKG82208.1]
GH4
  SEETH391_12165 [AKG82105.1]
  SEETH391_20025 [AKG83566.1]
GH8
  SEETH391_01135 [AKG84021.1]
GH13
  SEETH391_08915 [AKG81500.1]
  SEETH391_00875 (MalS) [AKG79993.1]
  SEETH391_19240 [AKG83419.1]
  SEETH391_10955 [AKG81878.1]
GH18+CBM5
  SEETH391_18365 [AKG83260.1]
GH19
  SEETH391_09375 (fragment) [AKG81585.1]
GH19+CBM73
  SEETH391_17195 [AKG83036.1]
GH23
  SEETH391_03665 (MltC) [AKG80513.1]
  SEETH391_18550 [AKG83296.1]
  SEETH391_05860 [AKG80924.1]
  SEETH391_04920 [AKG80754.1]
  SEETH391_09750 [AKG81650.1]
  SEETH391_20445 [AKG83649.1]
GH23+CBM50+CBM50
  SEETH391_17060 (MltD) [AKG83015.1]
GH24
  SEETH391_01195 (fragment) [AKG80053.1]
GH30
  SEETH391_19370 [AKG83444.1]
GH31
  SEETH391_18245 [AKG83236.1]
  SEETH391_00445 [AKG79907.1]
  SEETH391_21630 [AKG83867.1]
GH33
  SEETH391_12490 [AKG82166.1]
GH37
  SEETH391_09765 (TreA) [AKG81653.1]
  SEETH391_01205 (TreF) [AKG80055.1]
GH43
  SEETH391_17690 [AKG83130.1]
GH73
  SEETH391_12870 (FlgJ) [AKG82235.1]
  SEETH391_00885 [AKG84019.1]
GH77
  SEETH391_01640 (MalQ) [AKG80137.1]
GH102
  SEETH391_04300 (MltA) [AKG80632.1]
GH103
  SEETH391_05155 [AKG80800.1]
GH105
  SEETH391_09165 [AKG81546.1]
GH108
  SEETH391_18375 [AKG83262.1]
GH127
  SEETH391_00800 [AKG79978.1]
GH186
  SEETH391_13030 (MdoG) [AKG82266.1]
  SEETH391_10635 (MdoD) [AKG81818.1]
GHnc
  SEETH391_00200 [AKG79859.1]
  SEETH391_12780 [AKG82217.1]
GT1
  SEETH391_05460 [AKG80853.1]
GT2
  SEETH391_00650 [AKG79948.1]
  SEETH391_15500 [AKG82721.1]
  SEETH391_13025 [AKG82265.1]
  SEETH391_08180 [AKG81362.1]
  SEETH391_01125 (BcsA) [AKG80040.1]
  SEETH391_15465 [AKG82715.1]
  SEETH391_08160 [AKG81358.1]
  SEETH391_07225 [AKG81182.1]
  SEETH391_20510 [AKG83661.1]
GT4
  SEETH391_08205 [AKG81367.1]
  SEETH391_00590 [AKG79936.1]
  SEETH391_08170 [AKG81360.1]
  SEETH391_00575 [AKG79933.1]
  SEETH391_08235 [AKG81373.1]
  SEETH391_00615 [AKG79941.1]
  SEETH391_08255 [AKG81376.1]
GT5
  SEETH391_01540 (GlgA) [AKG80118.1]
GT8
  SEETH391_00595 [AKG79937.1]
  SEETH391_00600 [AKG79938.1]
GT9
  SEETH391_00625 [AKG79943.1]
  SEETH391_00630 [AKG79944.1]
  SEETH391_00570 [AKG79932.1]
GT19
  SEETH391_17215 (LpxB) [AKG83040.1]
GT20
  SEETH391_09080 [AKG81529.1]
GT26
  SEETH391_22050 [AKG83939.1]
GT28
  SEETH391_17800 (MurG) [AKG83152.1]
GT30
  SEETH391_00565 [AKG79931.1]
GT35
  SEETH391_01545 [AKG80119.1]
  SEETH391_01635 [AKG80136.1]
GT51
  SEETH391_17410 (MrcB) [AKG83078.1]
  SEETH391_02580 (MtgA) [AKG80312.1]
  SEETH391_01740 (MrcA) [AKG80156.1]
  SEETH391_06040 [AKG80957.1]
GT56
  SEETH391_22060 [AKG83941.1]
GT73
  SEETH391_00610 [AKG79940.1]
GT83
  SEETH391_07210 (ArnT) [AKG81179.1]
GT119
  SEETH391_17805 [AKG83153.1]
  SEETH391_15095 [AKG82641.1]
GT120
  SEETH391_22055 [AKG83940.1]
GT121
  SEETH391_00620 [AKG79942.1]
CE8
  SEETH391_14415 [AKG82527.1]
CE9
  SEETH391_14875 (NagA) [AKG82607.1]
CE11
  SEETH391_17770 (LpxC) [AKG83146.1]
CBM34+GH13
  SEETH391_16275 [AKG82869.1]
CBM48+GH13
  SEETH391_10960 [AKG81879.1]
  SEETH391_01525 [AKG80115.1]
  SEETH391_01530 [AKG80116.1]
  SEETH391_10950 [AKG81877.1]
CBM50
  SEETH391_04040 [AKG84046.1]
  SEETH391_09270 [AKG81567.1]
  SEETH391_05345 [AKG80832.1]
  SEETH391_04665 (NlpD) [AKG80703.1]